Pantothenate and CoA biosynthesis - Methanococcoides burtonii
KEGG pathway mbu00770
Organism: Methanococcoides burtonii (Prokaryotes > Archaea > Methanobacteriota > Methanococcoides)
Projected from a reference pathway through KEGG orthologs, so not all of it need apply to this organism.
Class: Metabolism > Metabolism of cofactors and vitamins

## Coenzyme A biosynthesis, archaea, 2-oxoisovalerate => 4-phosphopantoate => CoA (module M00914, partly present)
1. 3-Methyl-2-oxobutanoic acid => 2-Dehydropantoate. Reaction R01226. No gene is listed for this step.
2. 2-Dehydropantoate <=> (R)-Pantoate. Reaction R02472. No gene is listed for this step.
3. (R)-Pantoate => (R)-4-Phosphopantoate. ATP + (R)-Pantoate <=> ADP + (R)-4-Phosphopantoate (R09378, EC 2.7.1.169). Catalysed by pantoate kinase: Mbur_1186.
4. (R)-4-Phosphopantoate => D-4'-Phosphopantothenate. ATP + (R)-4-Phosphopantoate + beta-Alanine <=> AMP + Diphosphate + D-4'-Phosphopantothenate (R09379, EC 6.3.2.36). Catalysed by 4-phosphopantoate---beta-alanine ligase: Mbur_1184.
5. D-4'-Phosphopantothenate => (R)-4'-Phosphopantothenoyl-L-cysteine. CTP + D-4'-Phosphopantothenate + L-Cysteine <=> CMP + Diphosphate + (R)-4'-Phosphopantothenoyl-L-cysteine (R04231, EC 6.3.2.5). Catalysed by phosphopantothenoylcysteine decarboxylase / phosphopantothenate---cysteine ligase: coaBC (Mbur_1187).
6. (R)-4'-Phosphopantothenoyl-L-cysteine => Pantetheine 4'-phosphate. (R)-4'-Phosphopantothenoyl-L-cysteine <=> Pantetheine 4'-phosphate + CO2 (R03269, EC 4.1.1.36). Catalysed by phosphopantothenoylcysteine decarboxylase / phosphopantothenate---cysteine ligase: coaBC.
7. Pantetheine 4'-phosphate <=> Dephospho-CoA. ATP + Pantetheine 4'-phosphate <=> Diphosphate + Dephospho-CoA (R03035, EC 2.7.7.3). Catalysed by pantetheine-phosphate adenylyltransferase: Mbur_2031.
8. Dephospho-CoA => CoA. GTP + Dephospho-CoA <=> GDP + CoA (R12608, EC 2.7.1.237). Catalysed by GTP-dependent dephospho-CoA kinase: Mbur_2282.

## Further reactions
L-Valine <=> 3-Methyl-2-oxobutanoic acid. L-Valine + 2-Oxoglutarate <=> 3-Methyl-2-oxobutanoic acid + L-Glutamate (R01214, EC 2.6.1.42). Catalysed by branched-chain amino acid aminotransferase: ilvE (Mbur_1543).
L-Aspartate => beta-Alanine. L-Aspartate <=> beta-Alanine + CO2 (R00489, EC 4.1.1.11). Catalysed by tyrosine decarboxylase / aspartate 1-decarboxylase: Mbur_1732.
Pyruvate => (S)-2-Acetolactate. (S)-2-Acetolactate + CO2 <=> 2 Pyruvate (R00226, EC 2.2.1.6). Catalysed by acetolactate synthase I/II/III large subunit: Mbur_0174, Mbur_0680, Mbur_0710; acetolactate synthase I/III small subunit: Mbur_0709.
(S)-2-Acetolactate => (R)-2,3-Dihydroxy-3-methylbutanoate. (R)-2,3-Dihydroxy-3-methylbutanoate + NADP+ <=> (S)-2-Acetolactate + NADPH + H+ (R04439, EC 1.1.1.86). Catalysed by ketol-acid reductoisomerase: Mbur_0708.
(R)-2,3-Dihydroxy-3-methylbutanoate => 3-Methyl-2-oxobutanoic acid. (R)-2,3-Dihydroxy-3-methylbutanoate <=> 3-Methyl-2-oxobutanoic acid + H2O (R04441, EC 4.2.1.9). Catalysed by dihydroxy-acid dehydratase: Mbur_2246.

## Modules complete in this genome
Valine/isoleucine biosynthesis, pyruvate => valine / 2-oxobutanoate => isoleucine (M00019)
